# RNA polymerase - Octopus sinensis (East Asian common octopus)
KEGG pathway osn03020
Organism: Octopus sinensis (East Asian common octopus) (Eukaryotes > Animals > other Protostomes > Mollusks)
Genes are placed on KEGG's reference pathway by orthology. The organism may not use every step.
Class: Genetic Information Processing > Transcription

Genes:
  115223158: DNA-directed RNA polymerase II subunit RPB2 [K03010; EC 2.7.7.6]
  115215864: DNA-directed RNA polymerase II subunit RPB1 [K03006; EC 2.7.7.6]
  115220865: DNA-directed RNA polymerase II subunit RPB3 [K03011]
  115228972: DNA-directed RNA polymerase II subunit RPB3-like [K03011]
  115220428: DNA-directed RNA polymerase II subunit RPB11-a-like [K03008]
  115226171: DNA-directed RNA polymerase II subunit RPB11-a-like [K03008]
  115209631: DNA-directed RNA polymerase II subunit RPB4 [K03012]
  115218472: DNA-directed RNA polymerase II subunit RPB7 [K03015]
  115211926: DNA-directed RNA polymerase II subunit RPB9 [K03017]
  115228079: DNA-directed RNA polymerase III subunit RPC2 [K03021; EC 2.7.7.6]
  115213857: DNA-directed RNA polymerase III subunit RPC1 isoform X1 [K03018; EC 2.7.7.6]
  115209784: DNA-directed RNA polymerases I and III subunit RPAC2 [K03020]
  115229054: DNA-directed RNA polymerases I and III subunit rpc19-like [K03020]
  115212990: DNA-directed RNA polymerases I and III subunit RPAC1 [K03027]
  115231496: DNA-directed RNA polymerases I and III subunit RPAC1-like [K03027]
  115232015: DNA-directed RNA polymerase III subunit RPC3 [K03023]
  115229985: DNA-directed RNA polymerase III subunit RPC4 [K03026]
  115223196: DNA-directed RNA polymerase III subunit RPC5 [K14721]
  115214203: DNA-directed RNA polymerase III subunit RPC6 [K03025]
  115223991: DNA-directed RNA polymerase III subunit RPC7-like isoform X2 [K03024]
  115225341: DNA-directed RNA polymerase III subunit RPC8 [K03022]
  115223551: DNA-directed RNA polymerase III subunit RPC9 [K25304]
  115215895: DNA-directed RNA polymerase III subunit RPC10 [K03019]
  115215839: DNA-directed RNA polymerase I subunit RPA2 isoform X1 [K03002; EC 2.7.7.6]
  115219176: DNA-directed RNA polymerase I subunit RPA1 isoform X1 [K02999; EC 2.7.7.6]
  115215095: DNA-directed RNA polymerase I subunit RPA12 isoform X2 [K03000]
  115211673: DNA-directed RNA polymerase I subunit RPA43 [K03004]
  115218410: DNA-directed RNA polymerase I subunit RPA49 [K03005]
  115223909: DNA-directed RNA polymerases I, II, and III subunit RPABC1 [K03013]
  115223935: DNA-directed RNA polymerases I, II, and III subunit RPABC2 [K03014]
  115221702: DNA-directed RNA polymerases I, II, and III subunit RPABC3 [K03016]
